Purine metabolism in Candidatus Koribacter versatilis Ellin345
Subsystem of KBase model GCF_000014005.1, a genome-scale metabolic model of Candidatus Koribacter versatilis Ellin345. It holds 50 reactions and 39 genes.
The model file names no subsystems; reactions are grouped by the subsystem or pathway that their identifiers have in BiGG, VMH, KEGG or MetaCyc, so a group may be only a fragment of its pathway.

- H2O + Guanosine 3',5'-bis(diphosphate) -> PPi + GDP in the cytosol. guanosine-3',5'-bis(diphosphate) 3'-diphosphohydrolase (EC 3.1.7.2), encoded by ACID345_RS00895.
- ATP + AMP + H+ <-> 2 ADP in the cytosol. ATP:AMP phosphotransferase (EC 2.7.4.3), encoded by ACID345_RS16595 and ACID345_RS06420.
- H+ + 5'-Phosphoribosyl-4-carboxy-5-aminoimidazole -> CO2 + AIR in the cytosol. 1-(5-Phospho-D-ribosyl)-5-amino-4-imidazolecarboxylate carboxy-lyase (EC 4.1.1.21), encoded by ACID345_RS23690 or ACID345_RS23690.
- ATP + 5'-Phosphoribosylformylglycinamidine <-> ADP + Phosphate + H+ + AIR in the cytosol. 2-(Formamido)-N1-(5-phosphoribosyl)acetamidine cyclo-ligase (ADP-forming) (EC 6.3.3.1), encoded by ACID345_RS15530.
- 5-Hydroxy-2-oxo-4-ureido-2,5-dihydro-1H-imidazole-5-carboxylate -> CO2 + (R)-Allantoin in the cytosol. rxn04457, no gene assigned.
- ATP + Deoxyguanosine <-> ADP + H+ + dGMP in the cytosol. ATP:deoxyguanosine 5'-phosphotransferase (EC 2.7.1.113), encoded by ACID345_RS24720.
- ATP + H+ + dGMP <-> ADP + dGDP in the cytosol. ATP:(d)GMP phosphotransferase (EC 2.7.4.12, 2.7.4.8), encoded by ACID345_RS19580.
- ATP + dGDP <-> ADP + dGTP in the cytosol. ATP:dGDP phosphotransferase (EC 2.7.4.6), encoded by ACID345_RS20060.
- H2O + L-Glutamine + PRPP -> PPi + L-Glutamate + H+ + 5-Phosphoribosylamine in the cytosol. 5-phosphoribosylamine:diphosphate phospho-alpha-D-ribosyltransferase (glutamate-amidating) (EC 2.4.2.14), encoded by ACID345_RS24030.
- ATP + Glycine + 5-Phosphoribosylamine -> ADP + Phosphate + H+ + GAR in the cytosol. 5-Phospho-D-ribosylamine:glycine ligase (ADP-forming) (EC 6.3.4.13), encoded by ACID345_RS01180.
- 10-Formyltetrahydrofolate + GAR <-> H+ + Tetrahydrofolate + N-Formyl-GAR in the cytosol. 10-Formyltetrahydrofolate:5'-phosphoribosylglycinamide formyltransferase (EC 2.1.2.2), encoded by ACID345_RS15540.
- 10-Formyltetrahydrofolate + AICAR <-> Tetrahydrofolate + FAICAR in the cytosol. 10-Formyltetrahydrofolate:5'-phosphoribosyl-5-amino-4-imidazolecarboxamide formyltransferase (EC 2.1.2.3), encoded by ACID345_RS23270.
- H2O + IMP <-> FAICAR in the cytosol. IMP 1,2-hydrolase (decyclizing) (EC 2.1.2.3, 3.5.4.10), encoded by ACID345_RS23270.
- H2O + ATP + L-Glutamine + N-Formyl-GAR -> ADP + Phosphate + L-Glutamate + H+ + 5'-Phosphoribosylformylglycinamidine in the cytosol. 5'-Phosphoribosylformylglycinamide:L-glutamine amido-ligase (ADP-forming) (EC 6.3.5.3), encoded by ACID345_RS11515 and ACID345_RS05130 and ACID345_RS24035.
- ATP + GDP <-> ADP + GTP in the cytosol. ATP:GDP phosphotransferase (EC 2.7.4.6), encoded by ACID345_RS20060.
- Phosphate + Guanosine <-> Guanine + Ribose 1-phosphate in the cytosol. guanosine:phosphate alpha-D-ribosyltransferase (EC 2.4.2.1, 2.4.2.15), encoded by ACID345_RS15755.
- PRPP + Guanine -> PPi + H+ + GMP in the cytosol. GMP:diphosphate 5-phospho-alpha-D-ribosyltransferase (EC 2.4.2.22, 2.4.2.7, 2.4.2.8), encoded by ACID345_RS00325 and ACID345_RS15770.
- ATP + H+ + GMP <-> ADP + GDP in the cytosol. ATP:GMP phosphotransferase (EC 2.7.4.8), encoded by ACID345_RS19580.
- Phosphate + Deoxyguanosine <-> Guanine + deoxyribose-1-phosphate in the cytosol. Deoxyguanosine:orthophosphate ribosyltransferase (EC 2.4.2.1, 2.4.2.4), encoded by ACID345_RS15755.
- Phosphate + Deoxyadenosine <-> Adenine + deoxyribose-1-phosphate in the cytosol. Deoxyadenosine:orthophosphate ribosyltransferase (EC 2.4.2.1), encoded by ACID345_RS15755.
- PRPP + Adenine -> PPi + AMP + H+ in the cytosol. AMP:diphosphate phospho-D-ribosyltransferase (EC 2.4.2.7, 2.4.2.8), encoded by ACID345_RS18665.
- Phosphate + Adenosine <-> Adenine + Ribose 1-phosphate in the cytosol. Adenosine:phosphate alpha-D-ribosyltransferase (EC 2.4.2.1), encoded by ACID345_RS15755.
- Phosphate + Inosine <-> HYXN + Ribose 1-phosphate in the cytosol. inosine:phosphate alpha-D-ribosyltransferase (EC 2.4.2.1, 2.4.2.15), encoded by ACID345_RS15755.
- PRPP + HYXN -> PPi + H+ + IMP in the cytosol. IMP:diphosphate phospho-D-ribosyltransferase (EC 2.4.2.8), encoded by ACID345_RS00325 and ACID345_RS15770.
- GTP + L-Aspartate + IMP -> Phosphate + GDP + 2 H+ + Adenylosuccinate in the cytosol. IMP:L-aspartate ligase (GDP-forming) (EC 6.3.4.4), encoded by ACID345_RS20035.
- Adenylosuccinate <-> AMP + Fumarate in the cytosol. N6-(1,2-dicarboxyethyl)AMP AMP-lyase (fumarate-forming) (EC 4.3.2.2), encoded by ACID345_RS15225.
- SAICAR <-> H+ + Fumarate + AICAR in the cytosol. 1-(5'-Phosphoribosyl)-5-amino-4-(N-succinocarboxamide)-imidazole AMP-lyase (EC 4.3.2.2), encoded by ACID345_RS15225.
- H2O + NAD + IMP <-> NADH + H+ + XMP in the cytosol. IMP:NAD+ oxidoreductase (EC 1.1.1.205), encoded by ACID345_RS06485.
- ATP + NH3 + XMP -> PPi + AMP + 3 H+ + GMP in the cytosol. Xanthosine-5'-phosphate:ammonia ligase (AMP-forming) (EC 6.3.4.1, 6.3.5.2), no gene assigned.
- H2O + NAD + HYXN <-> NADH + H+ + XAN in the cytosol. hypoxanthine:NAD+ oxidoreductase (EC 1.17.1.4), encoded by ACID345_RS03920.
- H2O + NAD + XAN -> NADH + H+ + Urate in the cytosol. xanthine:NAD+ oxidoreductase (EC 1.1.1.204, 1.17.1.4), encoded by ACID345_RS03920.
- PRPP + XAN -> PPi + H+ + XMP in the cytosol. XMP:pyrophosphate phosphoribosyltransferase (EC 2.4.2.22, 2.4.2.8), encoded by ACID345_RS00325 and ACID345_RS15770.
- Phosphate + Xanthosine <-> XAN + Ribose 1-phosphate in the cytosol. Xanthosine:orthophosphate ribosyltransferase (EC 2.4.2.-, 2.4.2.1), encoded by ACID345_RS15755.
- Phosphate + Deoxyinosine <-> HYXN + deoxyribose-1-phosphate in the cytosol. Deoxyinosine:orthophosphate ribosyltransferase (EC 2.4.2.1, 2.4.2.4), encoded by ACID345_RS15755.
- ATP + L-Aspartate + 5'-Phosphoribosyl-4-carboxy-5-aminoimidazole -> ADP + Phosphate + H+ + SAICAR in the cytosol. 1-(5-Phosphoribosyl)-5-amino-4-carboxyimidazole:L-aspartate ligase (ADP-forming) (EC 6.3.2.6), encoded by ACID345_RS11635.
- ATP + IDP <-> ADP + ITP in the cytosol. ATP:IDP phosphotransferase (EC 2.7.4.6), encoded by ACID345_RS20060.
- H2O + ADPribose -> AMP + 2 H+ + ribose-5-phosphate in the cytosol. ADPribose ribophosphohydrolase (EC 3.6.1.-, 3.6.1.13, 3.6.1.21), encoded by ACID345_RS10340 and ACID345_RS24665.
- ATP + Deoxyadenosine <-> ADP + H+ + dAMP in the cytosol. ATP:deoxyadenosine 5'-phosphotransferase (EC 2.7.1.76), encoded by ACID345_RS24720.
- ATP + H+ + dAMP <-> ADP + dADP in the cytosol. ATP:dAMP phosphotransferase (EC 2.7.4.11, 2.7.4.3), encoded by ACID345_RS16595 and ACID345_RS06420.
- ATP + dADP <-> ADP + dATP in the cytosol. ATP:dADP phosphotransferase (EC 2.7.4.6), encoded by ACID345_RS20060.
- ATP + Sulfate <-> PPi + APS in the cytosol. ATP:sulfate adenylyltransferase (EC 2.7.7.4), encoded by ACID345_RS04270 or ACID345_RS04275.
- ATP + APS <-> ADP + 3-phosphoadenylylsulfate + H+ in the cytosol. ATP:adenylylsulfate 3'-phosphotransferase (EC 2.7.1.25), encoded by ACID345_RS04275.
- ATP + GTP <-> AMP + 2 H+ + Guanosine 5'-triphosphate,3'-diphosphate in the cytosol. ATP:GTP 3'-diphosphotransferase (EC 2.7.6.5), encoded by ACID345_RS00895 or (ACID345_RS25020 and ACID345_RS12060).
- ATP -> PPi + H+ + cAMP in the cytosol. ATP diphosphate-lyase (cyclizing; 3',5'-cyclic-AMP-forming) (EC 4.6.1.1), encoded by (ACID345_RS09230 and ACID345_RS06920 and ACID345_RS20115 and ACID345_RS08775 and ACID345_RS15725 and ACID345_RS17190) or (ACID345_RS09230 and ACID345_RS06920 and ACID345_RS20115 and ACID345_RS08775 and ACID345_RS15725 and ACID345_RS17190).
- ATP + CO2 + NH3 <-> ADP + 2 H+ + Carbamoylphosphate in the cytosol. ATP:carbamate phosphotransferase (EC 2.7.2.2), encoded by ACID345_RS09325.
- H2O + H+ + Deoxyadenosine -> NH3 + Deoxyinosine in the cytosol. Deoxyadenosine aminohydrolase (EC 3.5.4.4), encoded by ACID345_RS15775 and ACID345_RS00230.
- H2O + H+ + Adenosine -> NH3 + Inosine in the cytosol. Adenosine aminohydrolase (EC 3.5.4.4), encoded by ACID345_RS15775 and ACID345_RS00230.
- GTP + trdrd -> H2O + dGTP + trdox in the cytosol. 2'-Deoxyguanosine 5'-triphosphate:oxydized-thioredoxin 2'-oxidoreductase (EC 1.17.4.2), no gene assigned.
- ATP + trdrd -> H2O + dATP + trdox in the cytosol. 2'-Deoxyadenosine 5'-triphosphate:oxydized-thioredoxin 2'-oxidoreductase (EC 1.17.4.2), no gene assigned.
- ATP + Adenosine -> ADP + AMP + H+ in the cytosol. ATP:adenosine 5'-phosphotransferase (EC 2.7.1.20, 2.7.1.74), no gene assigned.